One subsystem of Mitsuaria_sp__H24L5A_SEED_model (LuisSoares/MMinte), a genome-scale metabolic model of Mitsuaria sp. H24L5A: 14 reactions and 13 genes.
The model file names no subsystems; reactions are grouped by the subsystem or pathway that their identifiers have in BiGG, VMH, KEGG or MetaCyc, so a group may be only a fragment of its pathway.

reaction | equation | compartment | EC | gene rule | PMID
dimethyallyl diphosphate:NADP+ oxidoreductase | NADPH + H+ + 1-Hydroxy-2-methyl-2-butenyl 4-diphosphate -> H2O + NADP + DMAPP | cytosol_0 | 1.17.1.2 | fig|557855.3.peg.1382 | -
Dimethylallyl-diphosphate:isopentenyl-diphosphate | Isopentenyldiphosphate + DMAPP -> PPi + H+ + Geranyldiphosphate | cytosol_0 | 2.5.1.1 | unknown gene and fig|557855.3.peg.2034 and unknown gene and fig|557855.3.peg.486 | -
Geranyl-diphosphate:isopentenyl-diphosphate geranyltrans-transferase | Isopentenyldiphosphate + Geranyldiphosphate -> PPi + H+ + Farnesyldiphosphate | cytosol_0 | 2.5.1.10 | (unknown gene and fig|557855.3.peg.2034 and unknown gene and fig|557855.3.peg.486) or fig|557855.3.peg.486 | -
trans trans Farnesyl diphosphate isopentenyl diphosphate farnesyltranstransferase | Isopentenyldiphosphate + Farnesyldiphosphate -> PPi + H+ + Geranylgeranyl diphosphate | cytosol_0 | 2.5.1.29 | fig|557855.3.peg.2034 or (fig|557855.3.peg.1939 or fig|557855.3.peg.1940) | -
Undecaprenyl diphosphate synthase | 8 Isopentenyldiphosphate + Farnesyldiphosphate <-> 8 PPi + 8 H+ + Bactoprenyl diphosphate | cytosol_0 | 2.5.1.31 | fig|557855.3.peg.2898 | -
1-Deoxy-D-xylulose-5-phosphate isomeroreductase | NADP + 2-C-methyl-D-erythritol4-phosphate <-> NADPH + H+ + 1-deoxy-D-xylulose5-phosphate | cytosol_0 | 1.1.1.267 | fig|557855.3.peg.2896 | -
1-hydroxy-2-methyl-2-(E)-butenyl 4-diphosphate reductase (dmpp) | NADH + H+ + 1-Hydroxy-2-methyl-2-butenyl 4-diphosphate -> H2O + NAD + DMAPP | cytosol_0 | 1.17.1.2 | fig|557855.3.peg.1382 | -
ATP:(R)-mevalonate 5-phosphotransferase | ATP + Mevalonic acid <-> ADP + H+ + 5-phosphomevalonate | cytosol_0 | 2.7.1.36 | fig|557855.3.peg.2717 or fig|557855.3.peg.3388 | -
isopentenyl diphosphate NAD oxidoreductase | NADH + H+ + 1-Hydroxy-2-methyl-2-butenyl 4-diphosphate -> H2O + NAD + Isopentenyldiphosphate | cytosol_0 | 1.17.1.2 | fig|557855.3.peg.1382 | -
Mevalonate NAD oxidoreductase CoA acetylating | 2 NAD + CoA + Mevalonic acid <-> 2 NADH + 2 H+ + HMG-CoA | cytosol_0 | 1.1.1.88 | fig|557855.3.peg.4651 | -
CTP: 2-C-Methyl-D-erythritol 4-phosphate cytidylyltransferase | CTP + 2-C-methyl-D-erythritol4-phosphate <-> PPi + 4--cytidine5-diphospho-2-C-methyl-D-erythritol | cytosol_0 | 2.7.7.60 | fig|557855.3.peg.3378 | -
ATP 4 Cytidine 5 diphospho 2 C methyl D erythritol 2 phosphotransferase | ATP + 4--cytidine5-diphospho-2-C-methyl-D-erythritol <-> ADP + H+ + 2-phospho-4--cytidine5-diphospho-2-C-methyl-D-erythritol | cytosol_0 | 2.7.1.148 | fig|557855.3.peg.288 | -
2 Phospho 4 cytidine 5 diphospho 2 C methyl D erythritol CMP lyase cyclizing | 2-phospho-4--cytidine5-diphospho-2-C-methyl-D-erythritol <-> CMP + 2-C-methyl-D-erythritol2-4-cyclodiphosphate | cytosol_0 | 4.6.1.12 | fig|557855.3.peg.3380 | -
isopentenyl-diphosphate:NAD(P)+ oxidoreductase | NADPH + H+ + 1-Hydroxy-2-methyl-2-butenyl 4-diphosphate -> H2O + NADP + Isopentenyldiphosphate | cytosol_0 | 1.17.1.2 | fig|557855.3.peg.1382 | -

Subsystem: Terpenoid backbone biosynthesis